# beta-Alanine metabolism - Spirosoma montaniterrae
KEGG pathway smon00410
Organism: Spirosoma montaniterrae (Prokaryotes > Bacteria > Bacteroidota > Spirosoma)
The steps and any description are KEGG's general ones. This genome's genes are matched to them by orthology.
Class: Metabolism > Metabolism of other amino acids

[Reactions]
* Propenoyl-CoA <=> 3-Hydroxypropionyl-CoA. 3-Hydroxypropionyl-CoA <=> Propenoyl-CoA + H2O (R03045, EC 4.2.1.17). Catalysed by 3-hydroxyacyl-CoA dehydrogenase / enoyl-CoA hydratase / 3-hydroxybutyryl-CoA epimerase: AWR27_18415.
* beta-Alanine <=> 3-Oxopropanoate. beta-Alanine + 2-Oxoglutarate <=> 3-Oxopropanoate + L-Glutamate (R00908, EC 2.6.1.19). Catalysed by 4-aminobutyrate aminotransferase / (S)-3-amino-2-methylpropionate transaminase / 5-aminovalerate transaminase: AWR27_11410.
* beta-Alanine => Pantothenate. ATP + (R)-Pantoate + beta-Alanine <=> AMP + Diphosphate + Pantothenate (R02473, EC 6.3.2.1). Catalysed by pantoate--beta-alanine ligase: AWR27_15755.
* L-Aspartate => beta-Alanine. L-Aspartate <=> beta-Alanine + CO2 (R00489, EC 4.1.1.11). Catalysed by aspartate 1-decarboxylase: AWR27_16670.
* 3-Aminopropanal => beta-Alanine. 3-Aminopropanal + NAD+ + H2O <=> beta-Alanine + NADH + H+ (R00904, EC 1.2.1.3). Catalysed by aldehyde dehydrogenase (NAD+): AWR27_02860.
* 4-Aminobutyraldehyde => 4-Aminobutanoate. 4-Aminobutyraldehyde + NAD+ + H2O <=> 4-Aminobutanoate + NADH + H+ (R02549, EC 1.2.1.3). Catalysed by aldehyde dehydrogenase (NAD+): AWR27_02860.
